Clusters of the STRING functional association network
Organism: Diploscapter pachys
Each line gives the genes, then the name.

WR25_05008 (RRM domain-containing protein); WR25_03524 (Eukaryotic translation initiation factor 3 subunit B); WR25_17390 (Eukaryotic translation initiation factor 3 subunit L); WR25_00139 (Eukaryotic translation initiation factor 3 subunit C); WR25_19849 (S1-like domain-containing protein); WR25_20857 (Eukaryotic translation initiation factor 3 subunit D); WR25_07779 (MPN domain-containing protein); WR25_14519 (Eukaryotic translation initiation factor 3 subunit A); WR25_22516 (Eukaryotic translation initiation factor 3 subunit D); WR25_12952 (Eukaryotic translation initiation factor 3 subunit E); WR25_20438 (Uncharacterized protein); WR25_19019 (eIF2B_5 domain-containing protein); WR25_18026 (W2 domain-containing protein); WR25_25072 (Eukaryotic translation initiation factor 3 subunit L); WR25_22735 (S1 motif domain-containing protein); WR25_09574 (Eukaryotic translation initiation factor 3 subunit H); WR25_17062 (Eukaryotic translation initiation factor 3 subunit K); WR25_03089 (SelP_N domain-containing protein); WR25_21377 (Eukaryotic translation initiation factor 3 subunit M); WR25_19776 (Eukaryotic translation initiation factor 3 subunit E); WR25_16119 (Uncharacterized protein); WR25_26499 (Eukaryotic translation initiation factor 3 subunit A); WR25_02396 (Eukaryotic translation initiation factor 3 subunit M); WR25_14216 (Eukaryotic translation initiation factor 3 subunit I); WR25_03687 (Eukaryotic translation initiation factor 3 subunit C); WR25_12192 (Eukaryotic translation initiation factor 3 subunit B); WR25_22686 (Eukaryotic translation initiation factor 3 subunit K); WR25_05504 (Eukaryotic translation initiation factor 3 subunit E) -> Formation of cytoplasmic translation initiation complex
WR25_05008 (RRM domain-containing protein); WR25_19849 (S1-like domain-containing protein); WR25_20857 (Eukaryotic translation initiation factor 3 subunit D); WR25_20438 (Uncharacterized protein); WR25_19019 (eIF2B_5 domain-containing protein); WR25_18026 (W2 domain-containing protein); WR25_25072 (Eukaryotic translation initiation factor 3 subunit L); WR25_22735 (S1 motif domain-containing protein); WR25_09574 (Eukaryotic translation initiation factor 3 subunit H); WR25_03089 (SelP_N domain-containing protein); WR25_21377 (Eukaryotic translation initiation factor 3 subunit M); WR25_19776 (Eukaryotic translation initiation factor 3 subunit E); WR25_16119 (Uncharacterized protein); WR25_26499 (Eukaryotic translation initiation factor 3 subunit A); WR25_14216 (Eukaryotic translation initiation factor 3 subunit I); WR25_03687 (Eukaryotic translation initiation factor 3 subunit C); WR25_12192 (Eukaryotic translation initiation factor 3 subunit B); WR25_22686 (Eukaryotic translation initiation factor 3 subunit K); WR25_05504 (Eukaryotic translation initiation factor 3 subunit E) -> Formation of cytoplasmic translation initiation complex
WR25_05008 (RRM domain-containing protein); WR25_20857 (Eukaryotic translation initiation factor 3 subunit D); WR25_20438 (Uncharacterized protein); WR25_09574 (Eukaryotic translation initiation factor 3 subunit H); WR25_21377 (Eukaryotic translation initiation factor 3 subunit M); WR25_26499 (Eukaryotic translation initiation factor 3 subunit A); WR25_14216 (Eukaryotic translation initiation factor 3 subunit I); WR25_03687 (Eukaryotic translation initiation factor 3 subunit C); WR25_12192 (Eukaryotic translation initiation factor 3 subunit B); WR25_05504 (Eukaryotic translation initiation factor 3 subunit E) -> Eukaryotic 43S preinitiation complex
WR25_05008 (RRM domain-containing protein); WR25_20857 (Eukaryotic translation initiation factor 3 subunit D); WR25_09574 (Eukaryotic translation initiation factor 3 subunit H); WR25_03687 (Eukaryotic translation initiation factor 3 subunit C); WR25_12192 (Eukaryotic translation initiation factor 3 subunit B) -> Mixed, incl. mRNA cap binding, and eIF3G, RNA recognition motif
WR25_19849 (S1-like domain-containing protein); WR25_19019 (eIF2B_5 domain-containing protein); WR25_18026 (W2 domain-containing protein); WR25_22735 (S1 motif domain-containing protein); WR25_16119 (Uncharacterized protein) -> Translation initiation factor IF2/IF5, and IF2a, S1-like domain
WR25_03524 (Eukaryotic translation initiation factor 3 subunit B); WR25_17390 (Eukaryotic translation initiation factor 3 subunit L); WR25_00139 (Eukaryotic translation initiation factor 3 subunit C); WR25_14519 (Eukaryotic translation initiation factor 3 subunit A); WR25_22516 (Eukaryotic translation initiation factor 3 subunit D) -> Mixed, incl. mRNA cap binding, and RNA polymerase I-associated factor PAF67
WR25_26238 (Protein kinase domain-containing protein); WR25_26072 (Uncharacterized protein); WR25_09983 (BZIP domain-containing protein); WR25_26620 (Mitogen-activated protein kinase); WR25_26619 (Mitogen-activated protein kinase) -> Mitogen-activated protein (MAP) kinase p38-like, and Toll - interleukin 1 - resistance
WR25_16030 (MIF4G domain-containing protein); WR25_10042 (RRM domain-containing protein); WR25_13300 (Uncharacterized protein); WR25_01031 (RRM domain-containing protein); WR25_23344 (Uncharacterized protein); WR25_27295 (Uncharacterized protein); WR25_13602 (Polyadenylate-binding protein); WR25_01962 (Uncharacterized protein); WR25_22937 (Uncharacterized protein); WR25_17521 (Uncharacterized protein); WR25_04732 (Uncharacterized protein); WR25_08680 (Uncharacterized protein); WR25_17171 (Uncharacterized protein); WR25_19998 (Uncharacterized protein); WR25_13105 (Uncharacterized protein); WR25_24270 (Uncharacterized protein); WR25_14961 (RRM domain-containing protein); WR25_25137 (RRM domain-containing protein); WR25_19925 (Uncharacterized protein); WR25_20116 (MIF4G domain-containing protein) -> Mixed, incl. Eukaryotic translation initiation factor 4F complex, and RNA strand annealing activity
WR25_16030 (MIF4G domain-containing protein); WR25_10042 (RRM domain-containing protein); WR25_01031 (RRM domain-containing protein); WR25_23344 (Uncharacterized protein); WR25_27295 (Uncharacterized protein); WR25_13602 (Polyadenylate-binding protein); WR25_17521 (Uncharacterized protein); WR25_04732 (Uncharacterized protein); WR25_08680 (Uncharacterized protein); WR25_17171 (Uncharacterized protein); WR25_19998 (Uncharacterized protein); WR25_24270 (Uncharacterized protein); WR25_25137 (RRM domain-containing protein); WR25_19925 (Uncharacterized protein); WR25_20116 (MIF4G domain-containing protein) -> RNA strand annealing activity, and Eukaryotic translation initiation factor 4F complex
WR25_16030 (MIF4G domain-containing protein); WR25_10042 (RRM domain-containing protein); WR25_27295 (Uncharacterized protein); WR25_13602 (Polyadenylate-binding protein); WR25_17521 (Uncharacterized protein); WR25_04732 (Uncharacterized protein); WR25_08680 (Uncharacterized protein); WR25_17171 (Uncharacterized protein); WR25_25137 (RRM domain-containing protein); WR25_20116 (MIF4G domain-containing protein) -> RNA strand annealing activity, and Eukaryotic translation initiation factor 4F complex
WR25_16030 (MIF4G domain-containing protein); WR25_13602 (Polyadenylate-binding protein); WR25_17521 (Uncharacterized protein); WR25_17171 (Uncharacterized protein); WR25_25137 (RRM domain-containing protein) -> Mixed, incl. Initiation factor 4G, and RNA strand-exchange activity
WR25_01031 (RRM domain-containing protein); WR25_23344 (Uncharacterized protein); WR25_19998 (Uncharacterized protein); WR25_24270 (Uncharacterized protein); WR25_19925 (Uncharacterized protein) -> Mixed, incl. PABP, RNA recognition motif 1, and Inflammasome complex
WR25_13300 (Uncharacterized protein); WR25_01962 (Uncharacterized protein); WR25_22937 (Uncharacterized protein); WR25_13105 (Uncharacterized protein); WR25_14961 (RRM domain-containing protein) -> Mixed, incl. JUN kinase binding, and Eukaryotic initiation factor 4E
WR25_04975 (Uncharacterized protein); WR25_21756 (BZIP domain-containing protein); WR25_01064 (Uncharacterized protein); WR25_12758 (Mitogen-activated protein kinase); WR25_19715 (Mitogen-activated protein kinase); WR25_15527 (Uncharacterized protein); WR25_11587 (Mitogen-activated protein kinase); WR25_21116 (Mitogen-activated protein kinase); WR25_22658 (Uncharacterized protein); WR25_16404 (BZIP domain-containing protein); WR25_12075 (Uncharacterized protein) -> Activation of the AP-1 family of transcription factors, and MAP kinase phosphatase activity
WR25_21756 (BZIP domain-containing protein); WR25_15527 (Uncharacterized protein); WR25_21116 (Mitogen-activated protein kinase); WR25_16404 (BZIP domain-containing protein); WR25_12075 (Uncharacterized protein) -> Activation of the AP-1 family of transcription factors, and Regulation of p38MAPK cascade
WR25_13381 (Uncharacterized protein); WR25_23819 (Uncharacterized protein); WR25_10751 (Tim44 domain-containing protein); WR25_23059 (Uncharacterized protein); WR25_19551 (Uncharacterized protein); WR25_19561 (Ribosomal_S10 domain-containing protein); WR25_10609 (VPS37 C-terminal domain-containing protein); WR25_06681 (Uncharacterized protein); WR25_13909 (Uncharacterized protein); WR25_19956 (Uncharacterized protein); WR25_12220 (Uncharacterized protein); WR25_12228 (Uncharacterized protein); WR25_15339 (Uncharacterized protein); WR25_06375 (Uncharacterized protein); WR25_02165 (RF_PROK_I domain-containing protein); WR25_05531 (Uncharacterized protein); WR25_00126 (Uncharacterized protein); WR25_02559 (RIBOSOMAL_L9 domain-containing protein); WR25_14500 (Uncharacterized protein); WR25_11853 (RF_PROK_I domain-containing protein); WR25_08468 (Uncharacterized protein); WR25_22938 (Uncharacterized protein); WR25_21983 (L51_S25_CI-B8 domain-containing protein); WR25_12894 (Uncharacterized protein); WR25_04530 (Uncharacterized protein); WR25_04523 (Uncharacterized protein); WR25_00997 (Uncharacterized protein); WR25_25611 (Uncharacterized protein); WR25_24218 (Uncharacterized protein); WR25_08919 (Uncharacterized protein); WR25_11212 (Uncharacterized protein); WR25_22438 (Uncharacterized protein); WR25_09032 (Uncharacterized protein) -> Organellar large ribosomal subunit, and Ribosomal protein L35
WR25_13381 (Uncharacterized protein); WR25_23819 (Uncharacterized protein); WR25_10751 (Tim44 domain-containing protein); WR25_23059 (Uncharacterized protein); WR25_19551 (Uncharacterized protein); WR25_19561 (Ribosomal_S10 domain-containing protein); WR25_06681 (Uncharacterized protein); WR25_13909 (Uncharacterized protein); WR25_19956 (Uncharacterized protein); WR25_12220 (Uncharacterized protein); WR25_12228 (Uncharacterized protein); WR25_15339 (Uncharacterized protein); WR25_05531 (Uncharacterized protein); WR25_02559 (RIBOSOMAL_L9 domain-containing protein); WR25_14500 (Uncharacterized protein); WR25_11853 (RF_PROK_I domain-containing protein); WR25_21983 (L51_S25_CI-B8 domain-containing protein); WR25_04523 (Uncharacterized protein); WR25_00997 (Uncharacterized protein); WR25_25611 (Uncharacterized protein); WR25_24218 (Uncharacterized protein); WR25_08919 (Uncharacterized protein); WR25_11212 (Uncharacterized protein); WR25_09032 (Uncharacterized protein) -> Organellar large ribosomal subunit, and Ribosomal protein L35
WR25_23819 (Uncharacterized protein); WR25_23059 (Uncharacterized protein); WR25_19551 (Uncharacterized protein); WR25_19561 (Ribosomal_S10 domain-containing protein); WR25_06681 (Uncharacterized protein); WR25_13909 (Uncharacterized protein); WR25_19956 (Uncharacterized protein); WR25_15339 (Uncharacterized protein); WR25_05531 (Uncharacterized protein); WR25_02559 (RIBOSOMAL_L9 domain-containing protein); WR25_11853 (RF_PROK_I domain-containing protein); WR25_21983 (L51_S25_CI-B8 domain-containing protein); WR25_00997 (Uncharacterized protein); WR25_25611 (Uncharacterized protein); WR25_24218 (Uncharacterized protein); WR25_11212 (Uncharacterized protein); WR25_09032 (Uncharacterized protein) -> Organellar large ribosomal subunit, and Growth arrest/ DNA-damage-inducible protein-interacting protein 1
WR25_23819 (Uncharacterized protein); WR25_19551 (Uncharacterized protein); WR25_19561 (Ribosomal_S10 domain-containing protein); WR25_13909 (Uncharacterized protein); WR25_19956 (Uncharacterized protein); WR25_15339 (Uncharacterized protein); WR25_05531 (Uncharacterized protein); WR25_02559 (RIBOSOMAL_L9 domain-containing protein); WR25_11853 (RF_PROK_I domain-containing protein); WR25_21983 (L51_S25_CI-B8 domain-containing protein); WR25_00997 (Uncharacterized protein); WR25_09032 (Uncharacterized protein) -> Organellar large ribosomal subunit
WR25_23819 (Uncharacterized protein); WR25_19551 (Uncharacterized protein); WR25_19561 (Ribosomal_S10 domain-containing protein); WR25_15339 (Uncharacterized protein); WR25_05531 (Uncharacterized protein); WR25_00997 (Uncharacterized protein); WR25_09032 (Uncharacterized protein) -> Mixed, incl. 39S ribosomal protein L46, mitochondrial, and Ribosomal protein L10P
WR25_06375 (Uncharacterized protein); WR25_02165 (RF_PROK_I domain-containing protein); WR25_00126 (Uncharacterized protein); WR25_22938 (Uncharacterized protein); WR25_12894 (Uncharacterized protein) -> Mixed, incl. 39S ribosomal protein L46, mitochondrial, and Translation release factor activity, codon nonspecific
WR25_04098 (Uncharacterized protein); WR25_03628 (Uncharacterized protein); WR25_15713 (Uncharacterized protein); WR25_04410 (Uncharacterized protein); WR25_23943 (Ribosomal_S10 domain-containing protein); WR25_10745 (Uncharacterized protein); WR25_21446 (Uncharacterized protein); WR25_25524 (MRP-S28 domain-containing protein); WR25_02922 (S5 DRBM domain-containing protein); WR25_15076 (Uncharacterized protein); WR25_11517 (Uncharacterized protein); WR25_11510 (L51_S25_CI-B8 domain-containing protein); WR25_21558 (Uncharacterized protein); WR25_24134 (MRP-S28 domain-containing protein); WR25_02966 (Uncharacterized protein); WR25_20529 (Uncharacterized protein); WR25_15088 (Uncharacterized protein); WR25_03114 (CHCH domain-containing protein); WR25_23511 (Uncharacterized protein); WR25_16774 (L51_S25_CI-B8 domain-containing protein); WR25_16773 (Uncharacterized protein); WR25_21158 (Uncharacterized protein); WR25_23958 (Uncharacterized protein); WR25_24052 (Uncharacterized protein); WR25_00757 (Uncharacterized protein); WR25_00693 (Uncharacterized protein); WR25_19658 (Uncharacterized protein); WR25_10539 (CHCH domain-containing protein); WR25_05774 (Ribosomal_S10 domain-containing protein) -> Organellar small ribosomal subunit, and Mitochondrial ribosomal subunit S27
WR25_03628 (Uncharacterized protein); WR25_15713 (Uncharacterized protein); WR25_04410 (Uncharacterized protein); WR25_23943 (Ribosomal_S10 domain-containing protein); WR25_10745 (Uncharacterized protein); WR25_21446 (Uncharacterized protein); WR25_25524 (MRP-S28 domain-containing protein); WR25_02922 (S5 DRBM domain-containing protein); WR25_15076 (Uncharacterized protein); WR25_11517 (Uncharacterized protein); WR25_11510 (L51_S25_CI-B8 domain-containing protein); WR25_21558 (Uncharacterized protein); WR25_24134 (MRP-S28 domain-containing protein); WR25_15088 (Uncharacterized protein); WR25_03114 (CHCH domain-containing protein); WR25_16774 (L51_S25_CI-B8 domain-containing protein); WR25_23958 (Uncharacterized protein); WR25_00757 (Uncharacterized protein); WR25_00693 (Uncharacterized protein); WR25_19658 (Uncharacterized protein); WR25_05774 (Ribosomal_S10 domain-containing protein) -> Organellar small ribosomal subunit, and 28S ribosomal protein S27, mitochondrial
WR25_03628 (Uncharacterized protein); WR25_15713 (Uncharacterized protein); WR25_04410 (Uncharacterized protein); WR25_21446 (Uncharacterized protein); WR25_02922 (S5 DRBM domain-containing protein); WR25_11517 (Uncharacterized protein); WR25_21558 (Uncharacterized protein); WR25_24134 (MRP-S28 domain-containing protein); WR25_03114 (CHCH domain-containing protein); WR25_23958 (Uncharacterized protein); WR25_00757 (Uncharacterized protein); WR25_19658 (Uncharacterized protein) -> Organellar small ribosomal subunit, and Pentatricopeptide repeat domain
WR25_03628 (Uncharacterized protein); WR25_02922 (S5 DRBM domain-containing protein); WR25_11517 (Uncharacterized protein); WR25_24134 (MRP-S28 domain-containing protein); WR25_23958 (Uncharacterized protein); WR25_19658 (Uncharacterized protein) -> Mixed, incl. Pentatricopeptide repeat domain, and Ribosomal protein S22, mitochondrial
WR25_23943 (Ribosomal_S10 domain-containing protein); WR25_25524 (MRP-S28 domain-containing protein); WR25_15076 (Uncharacterized protein); WR25_11510 (L51_S25_CI-B8 domain-containing protein); WR25_15088 (Uncharacterized protein) -> Mixed, incl. Ribosomal protein S21, and 28S ribosomal protein S27, mitochondrial
WR25_02966 (Uncharacterized protein); WR25_20529 (Uncharacterized protein); WR25_23511 (Uncharacterized protein); WR25_21158 (Uncharacterized protein); WR25_24052 (Uncharacterized protein); WR25_10539 (CHCH domain-containing protein) -> Mixed, incl. Mitochondrial ribosomal subunit S27, and Mitochondrial 28S ribosomal protein S31
WR25_14916 (SEFIR domain-containing protein); WR25_14065 (Uncharacterized protein); WR25_26104 (Ribosomal protein); WR25_04696 (Ribosomal protein); WR25_20706 (Uncharacterized protein); WR25_05109 (Uncharacterized protein); WR25_08890 (Elongation factor Ts, mitochondrial); WR25_08875 (Uncharacterized protein); WR25_18038 (Uncharacterized protein); WR25_19549 (Uncharacterized protein); WR25_18496 (Ribosomal_S17_N domain-containing protein); WR25_04565 (Uncharacterized protein); WR25_00811 (Uncharacterized protein); WR25_02004 (Uncharacterized protein); WR25_08391 (Uncharacterized protein); WR25_20336 (Uncharacterized protein); WR25_03282 (Uncharacterized protein); WR25_20565 (Uncharacterized protein); WR25_01072 (Ig-like domain-containing protein); WR25_10491 (KOW domain-containing protein); WR25_11282 (Uncharacterized protein); WR25_04849 (Ribosomal_L5 domain-containing protein); WR25_26456 (Uncharacterized protein); WR25_07010 (Uncharacterized protein); WR25_05908 (S1-like domain-containing protein); WR25_15280 (Uncharacterized protein); WR25_20720 (Uncharacterized protein); WR25_20721 (Uncharacterized protein); WR25_06599 (Uncharacterized protein); WR25_22886 (Uncharacterized protein); WR25_22887 (Uncharacterized protein); WR25_18315 (Uncharacterized protein); WR25_22325 (Uncharacterized protein); WR25_22324 (Uncharacterized protein); WR25_04890 (Uncharacterized protein); WR25_04891 (Uncharacterized protein); WR25_06897 (Uncharacterized protein); WR25_17319 (Tr-type G domain-containing protein); WR25_07255 (Uncharacterized protein); WR25_16120 (Uncharacterized protein); WR25_19808 (Tr-type G domain-containing protein); WR25_13318 (Uncharacterized protein); WR25_13587 (Ribosomal_L2_C domain-containing protein); WR25_12147 (Ribosomal_L16 domain-containing protein); WR25_18228 (Uncharacterized protein); WR25_10122 (Uncharacterized protein); WR25_22349 (Uncharacterized protein); WR25_20302 (Uncharacterized protein); WR25_17745 (Uncharacterized protein); WR25_05714 (Uncharacterized protein); WR25_23463 (Uncharacterized protein); WR25_20056 (Tr-type G domain-containing protein); WR25_06622 (Uncharacterized protein); WR25_18987 (Uncharacterized protein); WR25_05764 (Uncharacterized protein); WR25_14979 (Uncharacterized protein); WR25_08607 (GTP_EFTU_D3 domain-containing protein) -> Mitochondrial translation elongation, and Ribosomal protein L22, bacterial/chloroplast-type
WR25_14916 (SEFIR domain-containing protein); WR25_14065 (Uncharacterized protein); WR25_26104 (Ribosomal protein); WR25_04696 (Ribosomal protein); WR25_20706 (Uncharacterized protein); WR25_05109 (Uncharacterized protein); WR25_08875 (Uncharacterized protein); WR25_18038 (Uncharacterized protein); WR25_19549 (Uncharacterized protein); WR25_18496 (Ribosomal_S17_N domain-containing protein); WR25_04565 (Uncharacterized protein); WR25_02004 (Uncharacterized protein); WR25_08391 (Uncharacterized protein); WR25_20336 (Uncharacterized protein); WR25_03282 (Uncharacterized protein); WR25_20565 (Uncharacterized protein); WR25_01072 (Ig-like domain-containing protein); WR25_10491 (KOW domain-containing protein); WR25_11282 (Uncharacterized protein); WR25_04849 (Ribosomal_L5 domain-containing protein); WR25_26456 (Uncharacterized protein); WR25_07010 (Uncharacterized protein); WR25_05908 (S1-like domain-containing protein); WR25_15280 (Uncharacterized protein); WR25_20720 (Uncharacterized protein); WR25_20721 (Uncharacterized protein); WR25_22886 (Uncharacterized protein); WR25_22887 (Uncharacterized protein); WR25_18315 (Uncharacterized protein); WR25_22325 (Uncharacterized protein); WR25_22324 (Uncharacterized protein); WR25_04890 (Uncharacterized protein); WR25_04891 (Uncharacterized protein); WR25_06897 (Uncharacterized protein); WR25_17319 (Tr-type G domain-containing protein); WR25_07255 (Uncharacterized protein); WR25_16120 (Uncharacterized protein); WR25_13318 (Uncharacterized protein); WR25_13587 (Ribosomal_L2_C domain-containing protein); WR25_12147 (Ribosomal_L16 domain-containing protein); WR25_18228 (Uncharacterized protein); WR25_10122 (Uncharacterized protein); WR25_22349 (Uncharacterized protein); WR25_20302 (Uncharacterized protein); WR25_17745 (Uncharacterized protein); WR25_05714 (Uncharacterized protein); WR25_23463 (Uncharacterized protein); WR25_20056 (Tr-type G domain-containing protein); WR25_06622 (Uncharacterized protein); WR25_18987 (Uncharacterized protein); WR25_05764 (Uncharacterized protein); WR25_14979 (Uncharacterized protein) -> Mitochondrial translation elongation, and Ribosomal protein L22, bacterial/chloroplast-type
WR25_14916 (SEFIR domain-containing protein); WR25_14065 (Uncharacterized protein); WR25_26104 (Ribosomal protein); WR25_04696 (Ribosomal protein); WR25_20706 (Uncharacterized protein); WR25_05109 (Uncharacterized protein); WR25_08875 (Uncharacterized protein); WR25_18038 (Uncharacterized protein); WR25_04565 (Uncharacterized protein); WR25_02004 (Uncharacterized protein); WR25_08391 (Uncharacterized protein); WR25_03282 (Uncharacterized protein); WR25_20565 (Uncharacterized protein); WR25_10491 (KOW domain-containing protein); WR25_11282 (Uncharacterized protein); WR25_04849 (Ribosomal_L5 domain-containing protein); WR25_26456 (Uncharacterized protein); WR25_07010 (Uncharacterized protein); WR25_15280 (Uncharacterized protein); WR25_20720 (Uncharacterized protein); WR25_20721 (Uncharacterized protein); WR25_22886 (Uncharacterized protein); WR25_22887 (Uncharacterized protein); WR25_18315 (Uncharacterized protein); WR25_22325 (Uncharacterized protein); WR25_22324 (Uncharacterized protein); WR25_04890 (Uncharacterized protein); WR25_04891 (Uncharacterized protein); WR25_06897 (Uncharacterized protein); WR25_17319 (Tr-type G domain-containing protein); WR25_07255 (Uncharacterized protein); WR25_16120 (Uncharacterized protein); WR25_13318 (Uncharacterized protein); WR25_13587 (Ribosomal_L2_C domain-containing protein); WR25_12147 (Ribosomal_L16 domain-containing protein); WR25_18228 (Uncharacterized protein); WR25_10122 (Uncharacterized protein); WR25_22349 (Uncharacterized protein); WR25_20302 (Uncharacterized protein); WR25_17745 (Uncharacterized protein); WR25_05714 (Uncharacterized protein); WR25_23463 (Uncharacterized protein); WR25_20056 (Tr-type G domain-containing protein); WR25_06622 (Uncharacterized protein); WR25_18987 (Uncharacterized protein); WR25_14979 (Uncharacterized protein) -> Mitochondrial translation elongation, and Ribosomal protein L22, bacterial/chloroplast-type
WR25_14065 (Uncharacterized protein); WR25_26104 (Ribosomal protein); WR25_20706 (Uncharacterized protein); WR25_08875 (Uncharacterized protein); WR25_18038 (Uncharacterized protein); WR25_02004 (Uncharacterized protein); WR25_20565 (Uncharacterized protein); WR25_10491 (KOW domain-containing protein); WR25_11282 (Uncharacterized protein); WR25_04849 (Ribosomal_L5 domain-containing protein); WR25_26456 (Uncharacterized protein); WR25_07010 (Uncharacterized protein); WR25_15280 (Uncharacterized protein); WR25_20721 (Uncharacterized protein); WR25_22887 (Uncharacterized protein); WR25_22325 (Uncharacterized protein); WR25_04890 (Uncharacterized protein); WR25_06897 (Uncharacterized protein); WR25_07255 (Uncharacterized protein); WR25_16120 (Uncharacterized protein); WR25_13318 (Uncharacterized protein); WR25_13587 (Ribosomal_L2_C domain-containing protein); WR25_10122 (Uncharacterized protein); WR25_17745 (Uncharacterized protein); WR25_05714 (Uncharacterized protein); WR25_23463 (Uncharacterized protein); WR25_06622 (Uncharacterized protein); WR25_18987 (Uncharacterized protein) -> Organellar ribosome, and Ribosomal protein L20
